A KEGG organism pathway
Organism: Pelosinus fermentans (Prokaryotes > Bacteria > other Bacillota > Pelosinus)
Genes are placed on KEGG's reference pathway by orthology. The organism may not use every step.

[Reactions]
  Ascorbate => L-Ascorbate 6-phosphate. Protein N(pi)-phospho-L-histidine + Ascorbate <=> Protein histidine + L-Ascorbate 6-phosphate (R07671, EC 2.7.1.194). Catalysed by ascorbate PTS system EIIA or EIIAB component: JBW_03421, JBW_01228; ascorbate PTS system EIIB component: JBW_01229, JBW_02652, JBW_03139; ascorbate PTS system EIIC component: JBW_02651, JBW_03138.
  L-Ribulose 5-phosphate <=> D-Xylulose 5-phosphate (R05850, EC 5.1.3.4). Catalysed by L-ribulose-5-phosphate 4-epimerase: JBW_02638, JBW_03321, JBW_00964.
  D-Glucarate <=> 5-Dehydro-4-deoxy-D-glucarate. D-Glucarate <=> 5-Dehydro-4-deoxy-D-glucarate + H2O (R02752, EC 4.2.1.40). Catalysed by glucarate dehydratase: JBW_04473, JBW_04475.
  D-Glucarate <=> 2-Dehydro-3-deoxy-D-glucarate. D-Glucarate <=> 2-Dehydro-3-deoxy-D-glucarate + H2O (R08056, EC 4.2.1.40). Catalysed by glucarate dehydratase: JBW_04473, JBW_04475.
  D-Galactarate <=> 5-Dehydro-4-deoxy-D-glucarate. D-Galactarate <=> 5-Dehydro-4-deoxy-D-glucarate + H2O (R05608, EC 4.2.1.42). Catalysed by galactarate dehydratase: JBW_04481.

The pathway described above: Ascorbate and aldarate metabolism - Pelosinus fermentans
KEGG pathway pft00053
Class: Metabolism > Carbohydrate metabolism
